Organism: Boudabousia marimammalium. Proteins placed by automatic annotation (unreviewed entries).

Member: UDP-glucose 4-epimerase (EC 5.1.3.2). Genes: BM477_02265 (A0A1Q5PRK8)
  UDP-alpha-D-glucose = UDP-alpha-D-galactose [RHEA:22168]
Other members. Genes: BM477_02555 (A0A1Q5PS07)

Pathway: galactose metabolism (carbohydrate metabolism) in Boudabousia marimammalium.
